AGORA2 Paeniclostridium sordellii R15892: Reactions with no subsystem
Organism: Paeniclostridium sordellii R15892
1 reaction.

1. bio1
   0.0030965 10-Formyltetrahydrofolate + 0.0030965 2-Demethylmenaquinone 8 + 0.0030965 5-Methyltetrahydrofolate + 0.0030965 acyl carrier protein + 0.025011 Peptidoglycan polymer (n subunits) + 0.0030965 Adenosylcobalamin + 0.42793 L-alanine + 0.0030965 S-Adenosyl-L-methionine + 0.2467 L-arginine + 0.20083 L-asparagine + 0.20083 L-aspartate + 40.1102 ATP + 0.0030965 calcium(2+) + 0.0030965 Chloride + 0.010648 cardiolipin (tetraoctadecanoyl, n-C18:0) + 0.010648 cardiolipin (14-methyl-hexadecanoyl, anteiso-C17) + 0.010648 cardiolipin (15-methyl-hexadecanoyl, iso-C17) + 0.0030965 Coenzyme A + 0.0030965 Co2+ + 0.084104 CTP + 0.0030965 Cu2+ + 0.076147 L-cysteine + 0.02328 dATP + 0.0087689 dCTP + 0.0087689 dGTP + DNA replication + 0.02328 dTTP + 0.0030965 Flavin adenine dinucleotide oxidized + 0.0030965 Fe2+ + 0.0030965 Fe3+ + 0.21909 L-glutamine + 0.21909 L-glutamate + 0.50987 Glycine + 0.001806 glycerol teichoic acid (n=45), linked, unsubstituted + 0.001806 glycerol teichoic acid (n=45), linked, D-ala substituted + 0.001806 glycerol teichoic acid (n=45), linked, glucose substituted + 0.0030965 Reduced glutathione + 0.13541 GTP + 35.5403 Water + 0.079264 L-histidine + 0.2418 L-isoleucine + 0.0030965 potassium + 0.37539 L-leucine + 0.28544 L-lysine + 0.1278 L-methionine + 0.0030965 magnesium + 0.0030965 Mn2+ + 0.0030965 Menaquinone 8 + 0.0030965 Nicotinamide adenine dinucleotide + 0.0030965 Nicotinamide adenine dinucleotide phosphate + 0.010648 phosphatidylethanolamine (dioctadecanoyl, n-C18:0) + 0.010648 Phosphatidylethanolamine (14-methyl-hexadecanoyl, anteiso-C17) + 0.010648 Phosphatidylethanolamine (15-methyl-hexadecanoyl, iso-C17) + 0.010648 Phosphatidylglycerol (dioctadecanoyl, n-C18:0) + 0.010648 Phosphatidylglycerol (14-methyl-hexadecanoyl, anteiso-C17) + 0.010648 Phosphatidylglycerol (15-methyl-hexadecanoyl, iso-C17) + 0.15452 L-phenylalanine + 0.0030965 Protoheme + 0.18435 L-proline + Protein biosynthesis + 0.0030965 Putrescine + 0.0030965 Pyridoxal 5-phosphate + 0.0030965 Ubiquinone-8 + 0.0030965 Riboflavin + RNA transcription + 0.17946 L-serine + 0.0030965 Siroheme + 0.0030965 sulfate + 0.0030965 Spermidine + 0.001885 minor teichoic acid (acetylgalactosamine glucose phosphate, n=30) + 0.001806 teichuronic acid (GlcA + GalNac, 45 repeating unit) + 0.0030965 5,6,7,8-Tetrahydrofolate + 0.0030965 Thiamine diphosphate + 0.21107 L-threonine + 0.047202 L-tryptophan + 0.12068 L-tyrosine + 0.025011 Undecaprenyl diphosphate + 0.001806 UDP-D-glucuronate + 0.090832 UTP + 0.35223 L-valine + 0.0030965 Zinc -> 0.025011 Peptidoglycan polymer (n-1 subunits) + 40 ADP + 0.0030965 apoprotein + Produced biomass + 0.0030965 Cobinamide + 0.0030965 5,6-Dimethylbenzimidazole + 40 proton + 39.9969 hydrogenphosphate + 0.48462 Diphosphate  (cytoplasm)